Organism: Devosia lucknowensis. Proteins placed by automatic annotation (unreviewed entries).

Member: acyl phosphate:glycerol-3-phosphate acyltransferase (EC 2.3.1.275). Genes: plsY (SAMN06295905_1099, A0A1Y6EXF3)
  an acyl phosphate + sn-glycerol 3-phosphate = a 1-acyl-sn-glycero-3-phosphate + phosphate [RHEA:34075]
Member: phosphate acyltransferase (EC 2.3.1.274). Genes: plsX (SAMN06295905_0728, A0A1Y6ERN4)
  a fatty acyl-[ACP] + phosphate = an acyl phosphate + holo-[ACP] [RHEA:42292]

Pathway: phospholipid metabolism (lipid metabolism) in Devosia lucknowensis.
